GDP-alpha-D-mannose biosynthesis in Photobacterium lipolyticum

Class: Nucleotide-sugar biosynthesis. Proteins placed by automatic annotation (unreviewed entries).

Sub-pathway: GDP-alpha-D-mannose from alpha-D-mannose 1-phosphate (GTP route)
Step 1 of 1: mannose-1-phosphate guanylyltransferase (EC 2.7.7.13). Genes: C9I89_15825 (A0A2T3MV96)
  alpha-D-mannose 1-phosphate + GTP + H(+) = GDP-alpha-D-mannose + diphosphate [RHEA:15229]
